One subsystem of EMBL GEMs Kosakonia cowanii 888 76, a genome-scale metabolic model of Kosakonia cowanii 888 76: 135 reactions and 88 genes.
The model file names no subsystems; reactions are grouped by the subsystem or pathway that their identifiers have in BiGG, VMH, KEGG or MetaCyc, so a group may be only a fragment of its pathway.

reaction | equation | compartment | EC | gene rule | PMID
2',3'-cyclic-nucleotide phosphodiesterase (UMP) (periplasm) | 2',3'-Cyclic UMP + H2O → 3'-UMP + H+ | periplasm | 3.1.4.16 | ODS25_RS19525 | -
3'-nucleotidase (UMP) (periplasm) | 3'-UMP + H2O → Phosphate + Uridine | periplasm | 3.1.3.6 | ODS25_RS19525 | -
2',3'-cyclic-nucleotide phosphodiesterase (CMP) (periplasm) | 2',3'-Cyclic CMP + H2O → 3'-cmp + H+ | periplasm | 3.1.4.16 | ODS25_RS19525 | -
3'-nucleotidase (CMP) (periplasm) | 3'-cmp + H2O → Cytidine + Phosphate | periplasm | 3.1.3.6 | ODS25_RS19525 | -
2',3'-cyclic-nucleotide phosphodiesterase (AMP) (periplasm) | 2',3'-Cyclic AMP + H2O → 3'-AMP + H+ | periplasm | 3.1.4.16 | ODS25_RS19525 | -
3'-nucleotidase (AMP) (periplasm) | 3'-AMP + H2O → Adenosine + Phosphate | periplasm | 3.1.3.6 | ODS25_RS19525 | -
2',3'-cyclic-nucleotide phosphodiesterase (GMP) (periplasm) | 2',3'-Cyclic GMP + H2O → 3'-GMP + H+ | periplasm | 3.1.4.16 | ODS25_RS19525 | -
3'-nucleotidase (GMP) (periplasm) | 3'-GMP + H2O → Guanosine + Phosphate | periplasm | 3.1.3.6 | ODS25_RS19525 | -
Adenylate kinase | AMP + ATP ⇌ 2 ADP | cytosol | 2.7.4.3 | WP_023478294.1 | -
Adentylate kinase (GTP) | AMP + GTP ⇌ ADP + GDP | cytosol | 2.7.4.4 | WP_023478294.1 | -
Adenylate cyclase | ATP → CAMP + Diphosphate | cytosol | 4.6.1.1 | cyaA | -
3',5'-cyclic-nucleotide phosphodiesterase | CAMP + H2O → AMP + H+ | cytosol | 3.1.4.53 | WP_076769039.1 or WP_076769222.1 or WP_076769727.1 | -
ADPribose diphosphatase | ADPribose + H2O → AMP + 2 H+ + Alpha-D-Ribose 5-phosphate | cytosol | 3.6.1.13 | WP_023480789.1 or nudE or WP_076769404.1 | -
AMP nucleosidase | AMP + H2O → Adenine + Alpha-D-Ribose 5-phosphate | cytosol | 3.2.2.4 | WP_054803196.1 | -
Adenine phosphoribosyltransferase | Adenine + 5-Phospho-alpha-D-ribose 1-diphosphate → AMP + Diphosphate | cytosol | 2.4.2.8 | apt | -
Purine-nucleoside phosphorylase (Adenosine) | Adenosine + Phosphate ⇌ Adenine + Alpha-D-Ribose 1-phosphate | cytosol | 2.4.2.1 | deoD | -
Purine-nucleoside phosphorylase (Deoxyadenosine) | Deoxyadenosine + Phosphate ⇌ 2-Deoxy-D-ribose 1-phosphate + Adenine | cytosol | 2.4.2.1 | deoD | -
Deoxyuridine phosphorylase | Deoxyuridine + Phosphate ⇌ 2-Deoxy-D-ribose 1-phosphate + Uracil | cytosol | 2.4.2.4 | deoD or WP_076768938.1 | -
Purine-nucleoside phosphorylase (Deoxyguanosine) | Deoxyguanosine + Phosphate ⇌ 2-Deoxy-D-ribose 1-phosphate + Guanine | cytosol | 2.4.2.4 | deoD | -
Purine-nucleoside phosphorylase (Deoxyinosine) | Deoxyinosine + Phosphate ⇌ 2-Deoxy-D-ribose 1-phosphate + Hypoxanthine | cytosol | 2.4.2.4 | deoD | -
Thymidine phosphorylase | Phosphate + Thymidine ⇌ 2-Deoxy-D-ribose 1-phosphate + Thymine | cytosol | 2.4.2.4 | WP_076768938.1 | -
Hypoxanthine dehydrogenase | H2O + Hypoxanthine + NAD+ → H+ + NADH + Xanthine | cytosol | 1.17.1.4 | WP_076770210.1 or WP_076770232.1 | -
Purine-nucleoside phosphorylase (Xanthosine) | Phosphate + Xanthosine ⇌ Alpha-D-Ribose 1-phosphate + Xanthine | cytosol | 2.4.2.1 | deoD | -
Purine-nucleoside phosphorylase (Guanosine) | Guanosine + Phosphate ⇌ Guanine + Alpha-D-Ribose 1-phosphate | cytosol | 2.4.2.15 | deoD | -
Guanine phosphoribosyltransferase | Guanine + 5-Phospho-alpha-D-ribose 1-diphosphate → GMP + Diphosphate | cytosol | 2.4.2.8 | gpt or WP_076768882.1 | -
Guanylate kinase (GMP:ATP) | ATP + GMP ⇌ ADP + GDP | cytosol | 2.7.4.8 | WP_054802719.1 | -
5'-nucleotidase (GMP) | GMP + H2O → Guanosine + Phosphate | cytosol | 3.1.3.5 | WP_054803745.1 or WP_054804176.1 or WP_076769027.1 or WP_076769503.1 | -
Guanosine kinase | ATP + Guanosine → ADP + GMP + H+ | cytosol | 2.7.1.73 | WP_076769502.1 | -
Purine-nucleoside phosphorylase (Inosine) | Inosine + Phosphate ⇌ Hypoxanthine + Alpha-D-Ribose 1-phosphate | cytosol | 2.4.2.15 | deoD | -
Hypoxanthine phosphoribosyltransferase (Hypoxanthine) | Hypoxanthine + 5-Phospho-alpha-D-ribose 1-diphosphate → IMP + Diphosphate | cytosol | 2.4.2.8 | gpt or WP_076768882.1 | -
5'-nucleotidase (IMP) | H2O + IMP → Inosine + Phosphate | cytosol | 3.1.3.5 | WP_054803745.1 or WP_054804176.1 or WP_076769027.1 or WP_076769503.1 | -
Inosine hydrolase | H2O + Inosine → Hypoxanthine + D-Ribose | cytosol | 3.2.2.8 | WP_054802789.1 | -
Insosine kinase | ATP + Inosine → ADP + H+ + IMP | cytosol | 2.7.1.73 | WP_076769502.1 | -
Pyrimidine-nucleoside phosphorylase (uracil) | Phosphate + Uridine ⇌ Alpha-D-Ribose 1-phosphate + Uracil | cytosol | 2.4.2.3 | udp | -
Uracil phosphoribosyltransferase | 5-Phospho-alpha-D-ribose 1-diphosphate + Uracil → Diphosphate + UMP | cytosol | 2.4.2.9 | upp | -
5'-nucleotidase (UMP) | H2O + UMP → Phosphate + Uridine | cytosol | 3.1.3.5 | WP_054802771.1 or WP_054803674.1 or WP_054803745.1 or WP_054804176.1 or WP_076769027.1 or WP_076769503.1 | -
Uridine kinase (GTP:Uridine) | GTP + Uridine → GDP + H+ + UMP | cytosol | 2.7.1.48 | udk | -
UMP kinase | ATP + UMP ⇌ ADP + UDP | cytosol | 2.7.4.4 | cmk or pyrH | -
Xanthine dehydrogenase | H2O + NAD+ + Xanthine → H+ + NADH + Urate | cytosol | 1.17.1.4 | WP_076770210.1 or WP_076770232.1 | -
Xanthine phosphoribosyltransferase | 5-Phospho-alpha-D-ribose 1-diphosphate + Xanthine → Diphosphate + Xanthosine 5'-phosphate | cytosol | 2.4.2.8 | gpt | -
5'-nucleotidase (XMP) | H2O + Xanthosine 5'-phosphate → Phosphate + Xanthosine | cytosol | 3.1.3.5 | WP_054803745.1 or WP_054804176.1 or WP_076769027.1 or WP_076769503.1 | -
Xanthosine hydrolase | H2O + Xanthosine → D-Ribose + Xanthine | cytosol | 3.2.2.1 | WP_054802789.1 | -
Ap4A synthetase | 2 ATP + H+ → P1,P4-Bis(5'-adenosyl) tetraphosphate + Diphosphate | cytosol | 2.7.7 | lysS | -
Ap4A hydrolase | P1,P4-Bis(5'-adenosyl) tetraphosphate + H2O → 2 ADP + 2 H+ | cytosol | 3.6.1.41 | WP_054802792.1 | -
ATP amine hydrolysis (spontaneous) | ATP + H+ + H2O → ITP + Ammonium | cytosol | 3.5.4.18 | none (spontaneous) | -
Adentylate kinase (ITP) | AMP + ITP ⇌ ADP + IDP | cytosol | - | WP_023478294.1 | -
Nucleoside-triphosphatase (ITP) | H2O + ITP → H+ + IDP + Phosphate | cytosol | 3.6.1.5 | WP_054802836.1 or WP_054803041.1 | -
Nucleoside triphosphate pyrophosphorylase (itp) | H2O + ITP → H+ + IMP + Diphosphate | cytosol | 3.6.1.8 | WP_054803429.1 | -
Cytosine deaminase | Cytosine + H+ + H2O → Ammonium + Uracil | cytosol | 3.5.4.1 | WP_054804450.1 or WP_076769400.1 | -
Cytidylate kinase (CMP) | ATP + CMP ⇌ ADP + CDP | cytosol | 2.7.4.25 | cmk | -
Nucleoside-diphosphate kinase (ATP:CDP) | ATP + CDP ⇌ ADP + CTP | cytosol | 2.7.4.6 | WP_023478294.1 or ndk | -
Nucleoside-triphosphatase (CTP) | CTP + H2O → CDP + H+ + Phosphate | cytosol | 3.6.1.5 | WP_054803041.1 | -
Ribonucleoside-diphosphate reductase (CDP) | CDP + Reduced thioredoxin → DCDP + H2O + Oxidized thioredoxin | cytosol | 1.17.4.1 | trxA or (nrdB and WP_054803357.1) or (WP_076769104.1 and WP_076770283.1) or (trxA and nrdB and WP_054803357.1) or (nrdB and WP_054803357.1 and WP_054804439.1) | -
Cytidylate kinase (dCMP) | ATP + DCMP ⇌ ADP + DCDP | cytosol | 2.7.4.25 | cmk | -
Nucleoside-diphosphate kinase (ATP:dCDP) | ATP + DCDP ⇌ ADP + DCTP | cytosol | 2.7.4.6 | WP_023478294.1 or ndk | -
DCTP deaminase | DCTP + H+ + H2O → DUTP + Ammonium | cytosol | 3.5.4.13 | dcd | -
DUTP diphosphatase | DUTP + H2O → DUMP + H+ + Diphosphate | cytosol | 3.6.1.23 | dut | -
5'-nucleotidase (dUMP) | DUMP + H2O → Deoxyuridine + Phosphate | cytosol | 3.1.3.89 | WP_023479739.1 or WP_054802771.1 or WP_054803674.1 or WP_054803745.1 or WP_054804176.1 or WP_076769503.1 | -
Deoxyuridine kinase (ATP:Deoxyuridine) | ATP + Deoxyuridine → ADP + DUMP + H+ | cytosol | 2.7.1.21 | WP_076769935.1 | -
Thymidylate synthase | DUMP + 5,10-Methylenetetrahydrofolate → 7,8-Dihydrofolate + DTMP | cytosol | 2.1.1.45 | thyA or WP_076769231.1 | -
DTMP kinase | ATP + DTMP ⇌ ADP + DTDP | cytosol | 2.7.4.9 | WP_054803914.1 | -
Nucleoside-diphosphate kinase (ATP:dTDP) | ATP + DTDP ⇌ ADP + DTTP | cytosol | 2.7.4.6 | WP_023478294.1 or ndk | -
Nucleoside triphosphate pyrophosphorylase (dttp) | DTTP + H2O → DTMP + H+ + Diphosphate | cytosol | 3.6.1.19 | mazG | -
5'-nucleotidase (dTMP) | DTMP + H2O → Phosphate + Thymidine | cytosol | 3.1.3.89 | WP_023479739.1 or WP_054802771.1 or WP_054803674.1 or WP_054803745.1 or WP_054804176.1 or WP_076769503.1 | -
Thymidine kinase (ATP:thymidine) | ATP + Thymidine → ADP + DTMP + H+ | cytosol | 2.7.1.21 | WP_076769935.1 | -
Uridylate kinase (dUMP) | ATP + DUMP ⇌ ADP + DUDP | cytosol | 2.7.4.9 | pyrH | -
Nucleoside-diphosphate kinase (ATP:dUDP) | ATP + DUDP ⇌ ADP + DUTP | cytosol | 2.7.4.6 | WP_023478294.1 or ndk | -
Nucleoside triphosphate pyrophosphorylase (dctp) | DCTP + H2O → DCMP + H+ + Diphosphate | cytosol | 3.6.1.65 | WP_054802890.1 or mazG | -
5'-nucleotidase (dCMP) | DCMP + H2O → Deoxycytidine + Phosphate | cytosol | 3.1.3.89 | WP_023479739.1 or WP_054803745.1 or WP_054804176.1 or WP_076769503.1 | -
Deoxycytidine deaminase | Deoxycytidine + H+ + H2O → Deoxyuridine + Ammonium | cytosol | 3.5.4.5 | WP_076770161.1 | -
Ribonucleoside-diphosphate reductase (CDP) (glutaredoxin) | CDP + Glutaredoxin (reduced) → DCDP + Glutaredoxin (oxidized) + H2O | cytosol | - | (ODS25_RS12030 and WP_076769104.1 and WP_076770283.1) or (grxB and WP_076769104.1 and WP_076770283.1) or (WP_054802704.1 and WP_076769104.1 and WP_076770283.1) | -
Nucleoside triphosphate pyrophosphorylase (ctp) | CTP + H2O → CMP + H+ + Diphosphate | cytosol | 3.6.1.8 | WP_054802890.1 or mazG | -
Ribonucleoside triphosphate reductase  CTP | CTP + Reduced thioredoxin → DCTP + H2O + Oxidized thioredoxin | cytosol | 1.17.4.2 | WP_076768984.1 | -
Ribonucleoside-triphosphate reductase (CTP) (flavodoxin) | CTP + Flavodoxin (reduced) - obsolete → DCTP + H2O + Flavodoxin (oxidized) - obsolete | cytosol | - | (WP_054803577.1 and WP_076768984.1) or (WP_071789510.1 and WP_076768984.1) or (WP_042717039.1 and WP_054803577.1 and WP_054804021.1 and WP_076768984.1) or (WP_042717039.1 and WP_054804021.1 and WP_071789510.1 and WP_076768984.1) | -
Ribonucleoside-triphosphate reductase (CTP) (flavodoxin) | CTP + 2 Flavodoxin reduced + 2 H+ → DCTP + 2 Flavodoxin semi oxidized + H2O | cytosol | - | (WP_054803577.1 and WP_076768984.1) or (WP_071789510.1 and WP_076768984.1) or (WP_042717039.1 and WP_054803577.1 and WP_054804021.1 and WP_076768984.1) or (WP_042717039.1 and WP_054804021.1 and WP_071789510.1 and WP_076768984.1) | -
Diguanylate cyclase | 2 GTP → 2 Diphosphate + Cyclic diguanosine monophosphate | cytosol | - | ODS25_RS21540 or ftsQ or WP_054803164.1 or WP_054803563.1 or WP_054803987.1 or WP_076768855.1 or WP_076768892.1 or WP_076768942.1 or WP_076769119.1 or WP_076769154.1 or WP_076769271.1 or WP_076769582.1 or WP_076769661.1 or WP_076769810.1 or WP_076769822.1 or WP_076769834.1 or WP_076770236.1 | -
GTP amine hydrolysis (spontaneous) | GTP + H+ + H2O → Ammonium + XTP | cytosol | - | none (spontaneous) | -
Nucleoside triphosphate pyrophosphorylase (xtp) | H2O + XTP → H+ + Diphosphate + Xanthosine 5'-phosphate | cytosol | 3.6.1.66 | WP_054803429.1 | -
Linear diguanylate phosphodiesterase | H2O + 5-Phosphoguanylyl(3->5)guanosine → 2 GMP + H+ | cytosol | - | - | -
Malonic semialdehyde reductase | H+ + Malonate semialdehyde + NADPH → 3-Hydroxypropanoate + NADP+ | cytosol | 1.1.1.298 | ydfG | -
Nucleoside-diphosphate kinase (ATP:GDP) | ATP + GDP ⇌ ADP + GTP | cytosol | 2.7.4.6 | WP_023478294.1 or ndk | -
Nucleoside-diphosphate kinase (ATP:UDP) | ATP + UDP ⇌ ADP + UTP | cytosol | 2.7.4.6 | WP_023478294.1 or ndk | -
Nucleoside triphosphate pyrophosphorylase (utp) | H2O + UTP → H+ + Diphosphate + UMP | cytosol | 3.6.1.8 | mazG | -
Ribonucleoside triphosphate reductase  UTP | Reduced thioredoxin + UTP → DUTP + H2O + Oxidized thioredoxin | cytosol | 1.17.4.2 | WP_076768984.1 | -
Ribonucleoside-triphosphate reductase (UTP) (flavodoxin) | UTP + Flavodoxin (reduced) - obsolete → DUTP + H2O + Flavodoxin (oxidized) - obsolete | cytosol | - | (WP_054803577.1 and WP_076768984.1) or (WP_071789510.1 and WP_076768984.1) or (WP_042717039.1 and WP_054803577.1 and WP_054804021.1 and WP_076768984.1) or (WP_042717039.1 and WP_054804021.1 and WP_071789510.1 and WP_076768984.1) | -
Ribonucleoside-triphosphate reductase (UTP) (flavodoxin) | 2 Flavodoxin reduced + 2 H+ + UTP → DUTP + 2 Flavodoxin semi oxidized + H2O | cytosol | - | (WP_054803577.1 and WP_076768984.1) or (WP_071789510.1 and WP_076768984.1) or (WP_042717039.1 and WP_054803577.1 and WP_054804021.1 and WP_076768984.1) or (WP_042717039.1 and WP_054804021.1 and WP_071789510.1 and WP_076768984.1) | -
Nicotinate-nucleotide adenylyltransferase | ATP + H+ + Nicotinate D-ribonucleotide ⇌ Deamino-NAD+ + Diphosphate | cytosol | 2.7.7.18 | WP_054804217.1 | -
5'-nucleotidase (XMP) | H2O + Xanthosine 5'-phosphate → Phosphate + Xanthosine | periplasm | 3.1.3.5 | WP_076769046.1 or WP_076769503.1 | -
5'-nucleotidase (IMP) | H2O + IMP → Inosine + Phosphate | periplasm | 3.1.3.5 | WP_076769046.1 or WP_076769503.1 | -
5'-nucleotidase (dIMP) (periplasm) | DIMP + H2O → Deoxyinosine + Phosphate | periplasm | - | WP_076769046.1 or WP_076769503.1 | -
5'-nucleotidase (dUMP) | DUMP + H2O → Deoxyuridine + Phosphate | periplasm | 3.1.3.89 | WP_076769046.1 or WP_076769503.1 | -
5'-nucleotidase (UMP) | H2O + UMP → Phosphate + Uridine | periplasm | 3.1.3.5 | WP_076769046.1 or WP_076769503.1 | -
5'-nucleotidase (dCMP) | DCMP + H2O → Deoxycytidine + Phosphate | periplasm | 3.1.3.89 | WP_076769046.1 or WP_076769503.1 | -
5'-nucleotidase (CMP) | CMP + H2O → Cytidine + Phosphate | cytosol | 3.1.3.91 | WP_054803745.1 or WP_054804176.1 or WP_076769027.1 or WP_076769503.1 | -
Cytidine deaminase | Cytidine + H+ + H2O → Ammonium + Uridine | cytosol | 3.5.4.5 | WP_076770161.1 | -
Cytidine kinase (GTP) | Cytidine + GTP → CMP + GDP + H+ | cytosol | 2.7.1.48 | udk | -
5'-nucleotidase (CMP) | CMP + H2O → Cytidine + Phosphate | periplasm | 3.1.3.91 | WP_076769046.1 or WP_076769503.1 | -
5'-nucleotidase (dTMP) | DTMP + H2O → Phosphate + Thymidine | periplasm | 3.1.3.89 | WP_076769046.1 or WP_076769503.1 | -
5'-nucleotidase (dAMP) | DAMP + H2O → Deoxyadenosine + Phosphate | periplasm | 3.1.3.89 | WP_076769046.1 or WP_076769503.1 | -
5'-nucleotidase (AMP) | AMP + H2O → Adenosine + Phosphate | cytosol | 3.1.3.5 | WP_054803745.1 or WP_054804176.1 or WP_076769027.1 or WP_076769503.1 | -
Adenosine deaminase | Adenosine + H+ + H2O → Inosine + Ammonium | cytosol | 3.5.4.4 | WP_054803864.1 | -
Adenosine kinase | Adenosine + ATP → ADP + AMP + H+ | cytosol | 2.7.1.74 | WP_023478294.1 | -
5'-nucleotidase (AMP) | AMP + H2O → Adenosine + Phosphate | periplasm | 3.1.3.5 | WP_076769046.1 or WP_076769503.1 | -
5'-nucleotidase (dGMP) | DGMP + H2O → Deoxyguanosine + Phosphate | periplasm | 3.1.3.89 | WP_076769046.1 or WP_076769503.1 | -
5'-nucleotidase (GMP) | GMP + H2O → Guanosine + Phosphate | periplasm | 3.1.3.5 | WP_076769046.1 or WP_076769503.1 | -
Nucleoside-triphosphatase (GTP) | GTP + H2O → GDP + H+ + Phosphate | cytosol | 3.6.5.6 | WP_054803041.1 | -
Nucleoside-triphosphatase (GTP) (periplasm) | GTP + H2O → GDP + H+ + Phosphate | periplasm | 3.6.5.6 | - | -
Nucleoside triphosphate pyrophosphorylase (gtp) | GTP + H2O → GMP + H+ + Diphosphate | cytosol | 3.6.1.8 | WP_054802802.1 or mazG | -
Nucleoside triphosphate pyrophosphorylase (atp) | ATP + H2O → AMP + H+ + Diphosphate | cytosol | 3.6.1.8 | mazG | -
Nucleoside triphosphate tripolyhydrolase | GTP + H2O → Guanosine + Inorganic triphosphate | cytosol | - | WP_054802820.1 | -
Ribonucleoside-diphosphate reductase (ADP) | ADP + Reduced thioredoxin → DADP + H2O + Oxidized thioredoxin | cytosol | 1.17.4.1 | trxA or (nrdB and WP_054803357.1) or (trxA and nrdB and WP_054803357.1) or (nrdB and WP_054803357.1 and WP_054804439.1) | -
Deoxyadenylate kinase | ATP + DAMP ⇌ ADP + DADP | cytosol | 2.7.4.3 | WP_023478294.1 or WP_054803009.1 | -
Nucleoside-diphosphate kinase (ATP:dADP) | ATP + DADP ⇌ ADP + DATP | cytosol | 2.7.4.6 | WP_023478294.1 or ndk | -
DATP amine hydrolysis (spontaneous) | DATP + H+ + H2O → DITP + Ammonium | cytosol | - | none (spontaneous) | -
Nucleoside triphosphate pyrophosphorylase (ditp) | DITP + H2O → DIMP + H+ + Diphosphate | cytosol | 3.6.1.66 | WP_054803429.1 | -
5'-nucleotidase (dIMP) | DIMP + H2O → Deoxyinosine + Phosphate | cytosol | - | WP_023479739.1 or WP_054803745.1 or WP_054804176.1 | -
Nucleoside triphosphate pyrophosphorylase (datp) | DATP + H2O → DAMP + H+ + Diphosphate | cytosol | 3.6.1.19 | mazG or WP_076770057.1 | -
5'-nucleotidase (dAMP) | DAMP + H2O → Deoxyadenosine + Phosphate | cytosol | 3.1.3.89 | WP_023479739.1 or WP_054803745.1 or WP_054804176.1 or WP_076769503.1 | -
Deoxyadenosine deaminase | Deoxyadenosine + H+ + H2O → Deoxyinosine + Ammonium | cytosol | 3.5.4.4 | WP_054803864.1 | -
Ribonucleoside-diphosphate reductase (ADP) (glutaredoxin) | ADP + Glutaredoxin (reduced) → DADP + Glutaredoxin (oxidized) + H2O | cytosol | - | (ODS25_RS12030 and WP_076769104.1 and WP_076770283.1) or (grxB and WP_076769104.1 and WP_076770283.1) or (WP_054802704.1 and WP_076769104.1 and WP_076770283.1) | -
Ribonucleoside-diphosphate reductase (GDP) | GDP + Reduced thioredoxin → DGDP + H2O + Oxidized thioredoxin | cytosol | 1.17.4.1 | trxA or (nrdB and WP_054803357.1) or (trxA and nrdB and WP_054803357.1) or (nrdB and WP_054803357.1 and WP_054804439.1) | -
Deoxyguanylate kinase (dGMP:ATP) | ATP + DGMP ⇌ ADP + DGDP | cytosol | 2.7.4.8 | WP_054802719.1 | -
Nucleoside-diphosphate kinase (ATP:dGDP) | ATP + DGDP ⇌ ADP + DGTP | cytosol | 2.7.4.6 | WP_023478294.1 or ndk | -
Nucleoside triphosphate pyrophosphorylase (dgtp) | DGTP + H2O → DGMP + H+ + Diphosphate | cytosol | 3.6.1.19 | WP_054802802.1 or mazG | -
5'-nucleotidase (dGMP) | DGMP + H2O → Deoxyguanosine + Phosphate | cytosol | 3.1.3.89 | WP_023479739.1 or WP_054803745.1 or WP_054804176.1 or WP_076769503.1 | -
Nucleoside triphosphate tripolyhydrolase | DGTP + H2O → Deoxyguanosine + Inorganic triphosphate | cytosol | 3.1.5.1 | WP_054802820.1 | -
Ribonucleoside-diphosphate reductase (GDP) (glutaredoxin) | GDP + Glutaredoxin (reduced) → DGDP + Glutaredoxin (oxidized) + H2O | cytosol | - | (ODS25_RS12030 and WP_076769104.1 and WP_076770283.1) or (grxB and WP_076769104.1 and WP_076770283.1) or (WP_054802704.1 and WP_076769104.1 and WP_076770283.1) | -
Ribonucleoside-diphosphate reductase (UDP) | Reduced thioredoxin + UDP → DUDP + H2O + Oxidized thioredoxin | cytosol | 1.17.4.1 | trxA or (nrdB and WP_054803357.1) or (trxA and nrdB and WP_054803357.1) or (nrdB and WP_054803357.1 and WP_054804439.1) | -
Ribonucleoside-diphosphate reductase (UDP) (glutaredoxin) | Glutaredoxin (reduced) + UDP → DUDP + Glutaredoxin (oxidized) + H2O | cytosol | - | (ODS25_RS12030 and WP_076769104.1 and WP_076770283.1) or (grxB and WP_076769104.1 and WP_076770283.1) or (WP_054802704.1 and WP_076769104.1 and WP_076770283.1) | -
Ribonucleoside triphosphate reductase  ATP | ATP + Reduced thioredoxin → DATP + H2O + Oxidized thioredoxin | cytosol | 1.17.4.2 | WP_076768984.1 | -
Ribonucleoside-triphosphate reductase (ATP) (flavodoxin) | ATP + Flavodoxin (reduced) - obsolete → DATP + H2O + Flavodoxin (oxidized) - obsolete | cytosol | - | (WP_054803577.1 and WP_076768984.1) or (WP_071789510.1 and WP_076768984.1) or (WP_042717039.1 and WP_054803577.1 and WP_054804021.1 and WP_076768984.1) or (WP_042717039.1 and WP_054804021.1 and WP_071789510.1 and WP_076768984.1) | -
Ribonucleoside-triphosphate reductase (ATP) (flavodoxin) | ATP + 2 Flavodoxin reduced + 2 H+ → DATP + 2 Flavodoxin semi oxidized + H2O | cytosol | - | (WP_054803577.1 and WP_076768984.1) or (WP_071789510.1 and WP_076768984.1) or (WP_042717039.1 and WP_054803577.1 and WP_054804021.1 and WP_076768984.1) or (WP_042717039.1 and WP_054804021.1 and WP_071789510.1 and WP_076768984.1) | -
Ribonucleoside triphosphate reductase  GTP | GTP + Reduced thioredoxin → DGTP + H2O + Oxidized thioredoxin | cytosol | 1.17.4.2 | WP_076768984.1 | -
Ribonucleoside-triphosphate reductase (GTP) (flavodoxin) | GTP + Flavodoxin (reduced) - obsolete → DGTP + H2O + Flavodoxin (oxidized) - obsolete | cytosol | - | (WP_054803577.1 and WP_076768984.1) or (WP_071789510.1 and WP_076768984.1) or (WP_042717039.1 and WP_054803577.1 and WP_054804021.1 and WP_076768984.1) or (WP_042717039.1 and WP_054804021.1 and WP_071789510.1 and WP_076768984.1) | -
Ribonucleoside-triphosphate reductase (GTP) (flavodoxin) | 2 Flavodoxin reduced + GTP + 2 H+ → DGTP + 2 Flavodoxin semi oxidized + H2O | cytosol | - | (WP_054803577.1 and WP_076768984.1) or (WP_071789510.1 and WP_076768984.1) or (WP_042717039.1 and WP_054803577.1 and WP_054804021.1 and WP_076768984.1) or (WP_042717039.1 and WP_054804021.1 and WP_071789510.1 and WP_076768984.1) | -

Genes: ODS25_RS19525, WP_054803864.1, WP_023478294.1, cyaA, WP_023480789.1, nudE, WP_076769404.1, apt, WP_054803196.1, WP_054802792.1, lysS, WP_054804450.1, WP_076769400.1, WP_076770161.1, udk, cmk, WP_054803009.1, dcd, WP_054802719.1, ODS25_RS21540, ftsQ, WP_054803164.1, WP_054803563.1, WP_054803987.1, WP_076768855.1, WP_076768892.1, WP_076768942.1, WP_076769119.1, WP_076769154.1, WP_076769271.1, WP_076769582.1, WP_076769661.1, WP_076769810.1, WP_076769822.1, WP_076769834.1, WP_076770236.1, WP_054803914.1, WP_076769935.1, deoD, WP_076768938.1, dut, WP_076769502.1, gpt, WP_076768882.1, WP_076770210.1, WP_076770232.1, WP_054802789.1, ydfG, ndk, WP_054804217.1, WP_023479739.1, WP_054802771.1, WP_054803674.1, WP_054803745.1, WP_054804176.1, WP_076769503.1, WP_076769027.1, WP_076769046.1, WP_054802836.1, WP_054803041.1, WP_054802802.1, mazG, WP_054803429.1, WP_054802890.1, WP_076770057.1, WP_054802820.1, WP_076769039.1, WP_076769222.1, WP_076769727.1, udp, trxA, nrdB, WP_054803357.1, WP_054804439.1, ODS25_RS12030, WP_076769104.1, WP_076770283.1, grxB, WP_054802704.1, WP_076768984.1, WP_054803577.1, WP_071789510.1, WP_042717039.1, WP_054804021.1, thyA, WP_076769231.1, pyrH, upp

Subsystem: Nucleotide Salvage Pathway